Organism: Hungatella hathewayi DSM 13479, genome GCF_025149285.1 (Clostridia); 8 of 12 orthologous groups of one pathway present.

- MetL1, Aspartate kinase (COG0527; EC 2.7.2.4): NQ487_RS04385 (WP_006774422.1, 402 aa), NQ487_RS20245 (WP_022031510.1, 439 aa)
- Asd, Aspartate-semialdehyde dehydrogenase (COG0136; EC 1.2.1.11): NQ487_RS13925 (WP_006776101.1, 362 aa)
- DapA, 4-hydroxy-tetrahydrodipicolinate synthase (COG0329; EC 4.3.3.7): NQ487_RS02835 (WP_118040547.1, 296 aa), NQ487_RS13530 (WP_039892400.1, 294 aa), NQ487_RS16755 (WP_006777547.1, 301 aa), NQ487_RS19580 (WP_039891006.1, 294 aa), NQ487_RS22425 (WP_006773812.1, 300 aa), NQ487_RS23180 (WP_006772526.1, 295 aa), NQ487_RS27025 (WP_006771903.1, 305 aa), NQ487_RS30335 (WP_039891521.1, 323 aa)
- DapB, 4-hydroxy-tetrahydrodipicolinate reductase (COG0289; EC 1.17.1.8): NQ487_RS19575 (WP_022033281.1, 251 aa)
- AbgB, N-acetyldiaminopimelate deacetylase (COG1473; EC 3.5.1.47): NQ487_RS03110 (WP_006772403.1, 569 aa), NQ487_RS05170 (WP_006770888.1, 410 aa), NQ487_RS14470 (WP_006775634.1, 451 aa), NQ487_RS24380 (WP_006774519.1, 395 aa), NQ487_RS28280 (WP_039891915.1, 477 aa)
- DapF, Diaminopimelate epimerase (COG0253; EC 5.1.1.7): NQ487_RS10240 (WP_006773133.1, 285 aa), NQ487_RS10350 (WP_006773059.1, 269 aa)
- LysA, Diaminopimelate decarboxylase (COG0019; EC 4.1.1.20): NQ487_RS04840 (WP_006770802.1, 422 aa)
- ARO8, 2-aminoadipate aminotransferase (COG1167; EC 2.6.1.39): NQ487_RS05270 (WP_039891845.1, 437 aa), NQ487_RS07710 (WP_022032169.1, 486 aa)
Not found in this genome: DapD (COG2171), LysX (COG0189), Lys2b (COG3320), Saccharopine reductase (COG1748)

Pathway or system: Lysine biosynthesis.
